One subsystem of EMBL GEMs Idiomarina indica CGMCC 1 10824, a genome-scale metabolic model of Idiomarina indica CGMCC 1 10824: 13 reactions and 10 genes.
The model file names no subsystems; reactions are grouped by the subsystem or pathway that their identifiers have in BiGG, VMH, KEGG or MetaCyc, so a group may be only a fragment of its pathway.

reaction | equation | compartment | EC | gene rule | PMID
Phosphoribosylpyrophosphate synthetase | ATP + Alpha-D-Ribose 5-phosphate ⇌ AMP + H+ + 5-Phospho-alpha-D-ribose 1-diphosphate | cytosol | 2.7.6.1 | WP_092592739.1 | -
ATP phosphoribosyltransferase | ATP + 5-Phospho-alpha-D-ribose 1-diphosphate → Diphosphate + 1-(5-Phosphoribosyl)-ATP | cytosol | 2.4.2.17 | WP_092592615.1 | -
Phosphoribosyl-ATP pyrophosphatase | H2O + 1-(5-Phosphoribosyl)-ATP → H+ + Diphosphate + 1-(5-Phosphoribosyl)-AMP | cytosol | 3.6.1.31 | WP_092592603.1 | -
Phosphoribosyl-AMP cyclohydrolase | H2O + 1-(5-Phosphoribosyl)-AMP → 1-(5-Phosphoribosyl)-5-[(5-phosphoribosylamino)methylideneamino]imidazole-4-carboxamide | cytosol | 3.5.4.19 | WP_092592603.1 | -
1-(5-phosphoribosyl)-5-[(5-phosphoribosylamino)methylideneamino)imidazole-4-carboxamide isomerase | 1-(5-Phosphoribosyl)-5-[(5-phosphoribosylamino)methylideneamino]imidazole-4-carboxamide ⇌ 5-[(5-phospho-1-deoxyribulos-1-ylamino)methylideneamino]-1-(5-phosphoribosyl)imidazole-4-carboxamide | cytosol | 5.3.1.16 | WP_092592607.1 | -
Imidazole-glycerol-3-phosphate synthase | L-Glutamine + 5-[(5-phospho-1-deoxyribulos-1-ylamino)methylideneamino]-1-(5-phosphoribosyl)imidazole-4-carboxamide → 5-Amino-1-(5-Phospho-D-ribosyl)imidazole-4-carboxamide + D-erythro-1-(Imidazol-4-yl)glycerol 3-phosphate + L-Glutamate + H+ | cytosol | 4.1.3.- | - | -
Imidazoleglycerol-phosphate dehydratase | D-erythro-1-(Imidazol-4-yl)glycerol 3-phosphate → H2O + 3-(Imidazol-4-yl)-2-oxopropyl phosphate | cytosol | 4.2.1.19 | WP_092592609.1 | -
Histidinol-phosphate transaminase | L-Glutamate + 3-(Imidazol-4-yl)-2-oxopropyl phosphate → 2-Oxoglutarate + L-Histidinol phosphate | cytosol | 2.6.1.9 | WP_092592611.1 | -
Histidinol-phosphatase | H2O + L-Histidinol phosphate → L-Histidinol + Phosphate | cytosol | 3.1.3.15 | WP_092592609.1 | -
Histidinol dehydrogenase | H2O + L-Histidinol + 2 NAD+ → 3 H+ + L-Histidine + 2 NADH | cytosol | 1.1.1.23 | WP_092592613.1 | -
Histidase r | L-Histidine → Ammonium + Urocanate | cytosol | 4.3.1.3 | WP_092593391.1 | -
Urocanase | H2O + Urocanate → 4-Imidazolone-5-propanoate | cytosol | 4.2.1.49 | WP_092593390.1 | -
Imidazolonepropionase | H2O + 4-Imidazolone-5-propanoate → H+ + N-Formimidoyl-L-glutamate | cytosol | 3.5.2.7 | WP_092593458.1 | -

Genes: WP_092592615.1, WP_092593391.1, WP_092592613.1, WP_092592609.1, WP_092592611.1, WP_092593458.1, WP_092592603.1, WP_092592607.1, WP_092592739.1, WP_092593390.1

Subsystem: Histidine metabolism